Organism: Drosophila melanogaster

Inferred computationally, by protein orthology, from the curated human pathway; names of forms and residue numbers follow that pathway's proteins.

Steps:

(1) Activation of TRESK
Inputs: K+ [cytosol]
Outputs: K+ [extracellular region]
Catalysed by: TRESK homodimer [plasma membrane], potassium channel activity
Where:
  TRESK homodimer = complex of 2 Homologues of KCNK18
  Homologues of KCNK18 = any of KCNK18, KCNK18 (CG42594), sand(1-384), KCNK18 (CG1688), Ork1(1-384), KCNK18 (CG10864), KCNK18 (CG43155), galene(1-384), KCNK18 (CG34396)
Evidence (PubMed): 20871611

Genes (9): A0A6H2EDG1, CG10864, CG1688, CG34396, CG42594, CG43155, Ork1, galene, sand

Name of the pathway: TWIK-related spinal cord K+ channel (TRESK)
Reactome R-DME-1299344; GO: potassium ion transmembrane transport (GO:0071805)

Parent pathway: Tandem pore domain potassium channels

Evidence (PubMed): 20215114